Carbohydrate-active enzymes of one genome, by CAZy family (locus or protein name [GenBank protein]).
Glycoside Hydrolases (GH) in 39 proteins; GlycosylTransferases (GT) in 37 proteins; Polysaccharide Lyases (PL) in 1 proteins; Carbohydrate Esterases (CE) in 3 proteins; Carbohydrate-Binding Modules (CBM) in 7 proteins

GH1
  AF91_10535 [AHJ33578.1]
  AF91_02345 [AHJ32078.1]
  AF91_08365 [AHJ33204.1]
  AF91_13255 [AHJ34065.1]
  AF91_04990 [AHJ32554.1]
  AF91_01490 [AHJ31927.1]
GH3
  AF91_02535 [AHJ32115.1]
GH13
  AF91_03255 [AHJ32247.1]
  AF91_03615 [AHJ32312.1]
  AF91_02160 [AHJ32043.1]
  AF91_13335 [AHJ34079.1]
  AF91_01300 [AHJ31890.1]
  AF91_09020 (fragment) [AHJ33326.1]
GH20
  AF91_00760 [AHJ31790.1]
GH25
  AF91_08550 [AHJ33236.1]
  AF91_03745 [AHJ32338.1]
GH25+CBM50
  AF91_01205 [AHJ31873.1]
GH25+CBM50+CBM50
  AF91_04230 [AHJ32422.1]
  AF91_10960 [AHJ33662.1]
GH29
  AF91_04790 [AHJ32516.1]
GH31
  AF91_01290 [AHJ31888.1]
  AF91_15115 [AHJ34515.1]
GH31+CBM32
  AF91_13535 [AHJ34115.1]
GH32
  AF91_03240 [AHJ32244.1]
GH35
  AF91_00785 [AHJ31795.1]
GH36
  AF91_08715 [AHJ33268.1]
  AF91_03340 [AHJ32262.1]
GH38
  AF91_13280 [AHJ34070.1]
GH65
  AF91_09000 [AHJ33323.1]
GH73
  AF91_08305 [AHJ33192.1]
GH88
  AF91_13385 [AHJ34088.1]
GH125
  AF91_13265 (fragment) [AHJ34067.1]
  AF91_13275 (fragment) [AHJ34069.1]
GH170
  AF91_13775 [AHJ34159.1]
  AF91_03360 [AHJ32266.1]
GHnc
  AF91_15215 [AHJ34535.1]
  AF91_10995 [AHJ34452.1]
GT2
  AF91_03705 [AHJ32330.1]
  AF91_02570 [AHJ32122.1]
  AF91_08335 [AHJ33198.1]
  AF91_03760 [AHJ32341.1]
  AF91_03730 [AHJ32335.1]
  AF91_00580 [AHJ31757.1]
  AF91_01880 (short fragment) [AHJ31993.1]
  AF91_04335 [AHJ32435.1]
  AF91_02330 (fragment) [AHJ32075.1]
  AF91_13435 (fragment) [AHJ34098.1]
  AF91_04310 [AHJ34431.1]
GT4
  AF91_09875 [AHJ33479.1]
  AF91_09870 [AHJ33478.1]
  AF91_09455 [AHJ33410.1]
  AF91_09450 [AHJ33409.1]
  AF91_13990 [AHJ34199.1]
  AF91_08220 [AHJ33175.1]
  AF91_03480 (fragment) [AHJ32290.1]
  AF91_03765 [AHJ32342.1]
  AF91_03500 (fragment) [AHJ34415.1]
  AF91_08390 (fragment) [AHJ33208.1]
  AF91_04305 [AHJ34430.1]
GT5
  AF91_03605 [AHJ32310.1]
GT8
  AF91_08725 [AHJ33270.1]
  AF91_08730 [AHJ33271.1]
GT28
  AF91_07495 [AHJ33039.1]
GT32
  AF91_03710 [AHJ32331.1]
  AF91_04320 [AHJ32433.1]
GT35
  AF91_03610 [AHJ32311.1]
GT51
  AF91_05255 [AHJ32604.1]
  AF91_06470 [AHJ32840.1]
  AF91_10145 [AHJ33501.1]
GT113
  AF91_08395 (fragment) [AHJ33209.1]
GT119
  AF91_07290 [AHJ32998.1]
  AF91_08020 [AHJ33137.1]
GT122
  AF91_04315 [AHJ34432.1]
  AF91_03785 [AHJ32346.1]
PL12
  AF91_13355 [AHJ34083.1]
CE4
  AF91_03795 [AHJ32347.1]
CE9
  AF91_00780 [AHJ31794.1]
  AF91_04840 [AHJ32525.1]
CBM34+GH13
  AF91_09005 [AHJ33324.1]
CBM48+GH13
  AF91_03590 [AHJ32307.1]
CBM50
  AF91_07000 [AHJ32942.1]

This is Lacticaseibacillus paracasei N1115.